Pathway: Glycolysis / Gluconeogenesis - Saccharomyces eubayanus
KEGG pathway seub00010
Organism: Saccharomyces eubayanus (Eukaryotes > Fungi > Ascomycetes > Saccharomycetes)
Genes are placed on KEGG's reference pathway by orthology. The organism may not use every step.
Class: Metabolism > Carbohydrate metabolism

Glycolysis is the process of converting glucose into pyruvate and generating small amounts of ATP (energy) and NADH (reducing power). It is a central pathway that produces important precursor metabolites: six-carbon compounds of glucose-6P and fructose-6P and three-carbon compounds of glycerone-P, glyceraldehyde-3P, glycerate-3P, phosphoenolpyruvate, and pyruvate. Acetyl-CoA, another important precursor metabolite, is produced by oxidative decarboxylation of pyruvate. When the enzyme genes of this pathway are examined in completely sequenced genomes, the reaction steps of three-carbon compounds from glycerone-P to pyruvate form a conserved core module, which is found in almost all organisms and which sometimes contains operon structures in bacterial genomes. Gluconeogenesis is a synthesis pathway of glucose from noncarbohydrate precursors. It is essentially a reversal of glycolysis with minor variations of alternative paths.

Glycolysis (Embden-Meyerhof pathway), glucose => pyruvate (module M00001, complete in this genome)
(1) alpha-D-Glucose => alpha-D-Glucose 6-phosphate. ATP + alpha-D-Glucose <=> ADP + alpha-D-Glucose 6-phosphate (R01786, EC 2.7.1.1). Catalysed by hexokinase: DI49_1714, DI49_1730, DI49_3939, DI49_0678, DI49_0716.
(2) alpha-D-Glucose 6-phosphate <=> D-Fructose 6-phosphate (R13199, EC 5.3.1.9). Catalysed by glucose-6-phosphate isomerase: DI49_1221.
(3) D-Fructose 6-phosphate => D-Fructose 1,6-bisphosphate. ATP + D-Fructose 6-phosphate <=> ADP + D-Fructose 1,6-bisphosphate (R00756, EC 2.7.1.11). Catalysed by 6-phosphofructokinase 1: DI49_2204, DI49_4289.
(4) D-Fructose 1,6-bisphosphate <=> Glycerone phosphate + D-Glyceraldehyde 3-phosphate (R01068, EC 4.1.2.13). Catalysed by fructose-bisphosphate aldolase, class II: DI49_3314.
(5) Glycerone phosphate <=> D-Glyceraldehyde 3-phosphate. D-Glyceraldehyde 3-phosphate <=> Glycerone phosphate (R01015, EC 5.3.1.1). Catalysed by triosephosphate isomerase (TIM): DI49_0245.
(6) D-Glyceraldehyde 3-phosphate <=> 3-Phospho-D-glyceroyl phosphate. D-Glyceraldehyde 3-phosphate + Orthophosphate + NAD+ <=> 3-Phospho-D-glyceroyl phosphate + NADH + H+ (R01061, EC 1.2.1.12). Catalysed by glyceraldehyde 3-phosphate dehydrogenase (phosphorylating): DI49_2159, DI49_2963, DI49_3025.
(7) 3-Phospho-D-glyceroyl phosphate <=> 3-Phospho-D-glycerate. ATP + 3-Phospho-D-glycerate <=> ADP + 3-Phospho-D-glyceroyl phosphate (R01512, EC 2.7.2.3). Catalysed by phosphoglycerate kinase: DI49_0762.
(8) 3-Phospho-D-glycerate <=> 2-Phospho-D-glycerate. 2-Phospho-D-glycerate <=> 3-Phospho-D-glycerate (R01518, EC 5.4.2.11). Catalysed by 2,3-bisphosphoglycerate-dependent phosphoglycerate mutase: DI49_3228, DI49_1033.
(9) 2-Phospho-D-glycerate <=> Phosphoenolpyruvate. 2-Phospho-D-glycerate <=> Phosphoenolpyruvate + H2O (R00658, EC 4.2.1.11). Catalysed by enolase 1/2/3: DI49_2218, DI49_2577.
(10) Phosphoenolpyruvate => Pyruvate. ATP + Pyruvate <=> ADP + Phosphoenolpyruvate (R00200, EC 2.7.1.40). Catalysed by pyruvate kinase: DI49_5160, DI49_0023.

Gluconeogenesis, oxaloacetate => fructose-6P (module M00003, complete in this genome)
(1) Oxaloacetate => Phosphoenolpyruvate. ATP + Oxaloacetate <=> ADP + Phosphoenolpyruvate + CO2 (R00341, EC 4.1.1.49). Catalysed by phosphoenolpyruvate carboxykinase (ATP): DI49_3467.
(2) Phosphoenolpyruvate <=> 2-Phospho-D-glycerate. Reaction R00658 (DI49_2218, DI49_2577), as in step 9 of module M00001.
(3) 2-Phospho-D-glycerate <=> 3-Phospho-D-glycerate. Reaction R01518 (DI49_3228, DI49_1033), as in step 8 of module M00001.
(4) 3-Phospho-D-glycerate <=> 3-Phospho-D-glyceroyl phosphate. Reaction R01512 (DI49_0762), as in step 7 of module M00001.
(5) 3-Phospho-D-glyceroyl phosphate <=> D-Glyceraldehyde 3-phosphate. Reaction R01061 (DI49_2159, DI49_2963, DI49_3025), as in step 6 of module M00001.
(6) D-Glyceraldehyde 3-phosphate <=> Glycerone phosphate. Reaction R01015 (DI49_0245), as in step 5 of module M00001.
(7) Glycerone phosphate + D-Glyceraldehyde 3-phosphate <=> D-Fructose 1,6-bisphosphate. Reaction R01068 (DI49_3314), as in step 4 of module M00001.
(8) D-Fructose 1,6-bisphosphate => D-Fructose 6-phosphate. D-Fructose 1,6-bisphosphate + H2O <=> D-Fructose 6-phosphate + Orthophosphate (R00762, EC 3.1.3.11). Catalysed by fructose-1,6-bisphosphatase I: DI49_3876.

Pyruvate oxidation, pyruvate => acetyl-CoA (module M00307, complete in this genome)
(1) Pyruvate + Thiamin diphosphate => 2-(alpha-Hydroxyethyl)thiamine diphosphate. Pyruvate + Thiamin diphosphate <=> 2-(alpha-Hydroxyethyl)thiamine diphosphate + CO2 (R00014, EC 1.2.4.1, 4.1.1.1). Catalysed by pyruvate dehydrogenase E1 component subunit alpha: DI49_1587; pyruvate dehydrogenase E1 component subunit beta: DI49_1246; pyruvate decarboxylase: DI49_2044, DI49_3572, DI49_3657, DI49_0987.
(2) 2-(alpha-Hydroxyethyl)thiamine diphosphate + Enzyme N6-(lipoyl)lysine <=> [Dihydrolipoyllysine-residue acetyltransferase] S-acetyldihydrolipoyllysine + Thiamin diphosphate (R03270, EC 1.2.4.1). Catalysed by pyruvate dehydrogenase E1 component subunit alpha: DI49_1587; pyruvate dehydrogenase E1 component subunit beta: DI49_1246.
(3) [Dihydrolipoyllysine-residue acetyltransferase] S-acetyldihydrolipoyllysine <=> Acetyl-CoA + Enzyme N6-(dihydrolipoyl)lysine. Acetyl-CoA + Enzyme N6-(dihydrolipoyl)lysine <=> CoA + [Dihydrolipoyllysine-residue acetyltransferase] S-acetyldihydrolipoyllysine (R02569, EC 2.3.1.12). Catalysed by pyruvate dehydrogenase E2 component (dihydrolipoyllysine-residue acetyltransferase): DI49_4660.
  Alternative to steps 1-3: Pyruvate => Acetyl-CoA. Pyruvate + CoA + NAD+ <=> Acetyl-CoA + CO2 + NADH + H+ (R00209, EC 1.2.1.104). Catalysed by pyruvate dehydrogenase E1 component subunit alpha: DI49_1587; pyruvate dehydrogenase E1 component subunit beta: DI49_1246; dihydrolipoyl dehydrogenase: DI49_1636; pyruvate dehydrogenase E2 component (dihydrolipoyllysine-residue acetyltransferase): DI49_4660.
(4) Enzyme N6-(dihydrolipoyl)lysine <=> Enzyme N6-(lipoyl)lysine. Enzyme N6-(dihydrolipoyl)lysine + NAD+ <=> Enzyme N6-(lipoyl)lysine + NADH + H+ (R07618, EC 1.8.1.4). Catalysed by dihydrolipoyl dehydrogenase: DI49_1636.

Further reactions
  alpha-D-Glucose <=> beta-D-Glucose (R01602, EC 5.1.3.3). Catalysed by aldose 1-epimerase: DI49_0198.
  beta-D-Glucose => beta-D-Glucose 6-phosphate. ATP + beta-D-Glucose <=> ADP + beta-D-Glucose 6-phosphate (R01600, EC 2.7.1.1). Catalysed by hexokinase: DI49_1714, DI49_1730, DI49_3939, DI49_0678, DI49_0716.
  alpha-D-Glucose 6-phosphate <=> beta-D-Glucose 6-phosphate (R02739, EC 5.1.3.15, 5.3.1.9). Catalysed by glucose-6-phosphate 1-epimerase: DI49_4188; glucose-6-phosphate isomerase: DI49_1221.
  alpha-D-Glucose 6-phosphate <=> beta-D-Fructose 6-phosphate (R02740, EC 5.3.1.9). Catalysed by glucose-6-phosphate isomerase: DI49_1221.
  Acetate => Acetyl-CoA. ATP + Acetate + CoA <=> AMP + Diphosphate + Acetyl-CoA (R00235, EC 6.2.1.1). Catalysed by acetyl-CoA synthetase: DI49_3678, DI49_0009.
  2-(alpha-Hydroxyethyl)thiamine diphosphate => Acetaldehyde. Acetaldehyde + Thiamin diphosphate <=> 2-(alpha-Hydroxyethyl)thiamine diphosphate (R00755, EC 4.1.1.1). Catalysed by pyruvate decarboxylase: DI49_2044, DI49_3572, DI49_3657, DI49_0987.
  Acetaldehyde <=> Acetate. Acetaldehyde + NAD+ + H2O <=> Acetate + NADH + H+ (R00710, EC 1.2.1.3). Catalysed by aldehyde dehydrogenase (NAD+): DI49_4199, DI49_4253, DI49_4254, DI49_5187, DI49_5398, DI49_1477.
  Ethanol <=> Acetaldehyde. Ethanol + NADP+ <=> Acetaldehyde + NADPH + H+ (R00746, EC 1.1.1.2). Catalysed by alcohol dehydrogenase (NADP+): DI49_4407.
  Ethanol <=> Acetaldehyde. Ethanol + NAD+ <=> Acetaldehyde + NADH + H+ (R00754, EC 1.1.1.1). Catalysed by S-(hydroxymethyl)glutathione dehydrogenase / alcohol dehydrogenase: DI49_0910; alcohol dehydrogenase, propanol-preferring: DI49_2320, DI49_4172, DI49_4390, DI49_1173; alcohol dehydrogenase: DI49_1594.
  D-Glucose 1-phosphate <=> alpha-D-Glucose 6-phosphate (R00959, EC 5.4.2.2). Catalysed by phosphoglucomutase: DI49_3252, DI49_4193, DI49_4364.

Compounds on the reference map, across all species
Pyruvate; Acetyl-CoA; D-Glucose; Acetate; Oxaloacetate; Thiamin diphosphate; Phosphoenolpyruvate; Acetaldehyde; D-Fructose 6-phosphate; D-Glucose 1-phosphate; Glycerone phosphate; D-Glyceraldehyde 3-phosphate; (S)-Lactate; 3-Phospho-D-glycerate; beta-D-Glucose; 3-Phospho-D-glyceroyl phosphate; alpha-D-Glucose; D-Fructose 1,6-bisphosphate; Ethanol; 2-Phospho-D-glycerate; alpha-D-Glucose 6-phosphate; 2,3-Bisphospho-D-glycerate; beta-D-Glucose 6-phosphate; Salicin; 2-(alpha-Hydroxyethyl)thiamine diphosphate; Arbutin; Arbutin 6-phosphate; Salicin 6-phosphate; Enzyme N6-(lipoyl)lysine; Enzyme N6-(dihydrolipoyl)lysine; [Dihydrolipoyllysine-residue acetyltransferase] S-acetyldihydrolipoyllysine

Modules complete in this genome
  Glycolysis, core module involving three-carbon compounds (M00002)
  Gluconeogenesis, oxaloacetate => fructose-6P (M00003)
  Glycolysis (Embden-Meyerhof pathway), glucose => pyruvate (M00001)
  Pyruvate oxidation, pyruvate => acetyl-CoA (M00307)

Related pathways
  Citrate cycle (TCA cycle); Pentose phosphate pathway; Starch and sucrose metabolism; Pyruvate metabolism; Propanoate metabolism; Carbon fixation by Calvin cycle
